A KEGG organism pathway
Organism: Burkholderia contaminans (Prokaryotes > Bacteria > Betaproteobacteria > Burkholderia)
The steps and any description are KEGG's general ones. This genome's genes are matched to them by orthology.

[Reaction sequence 1]
Step 1: Benzene => Phenol. Benzene + Oxygen + NADH + H+ <=> Phenol + NAD+ + H2O (R10042, EC 1.14.13.244). Catalysed by phenol/toluene 2-monooxygenase (NADH) P3/A3: NL30_24635; phenol/toluene 2-monooxygenase (NADH) P1/A1: NL30_24645; phenol/toluene 2-monooxygenase (NADH) P2/A2: NL30_24640; phenol/toluene 2-monooxygenase (NADH) P4/A4: NL30_24630; phenol/toluene 2-monooxygenase (NADH) P5/A5: NL30_24625; phenol/toluene 2-monooxygenase (NADH) P0/A0: NL30_24650.
Step 2: Phenol => Catechol. Phenol + Oxygen + NADH + H+ <=> Catechol + NAD+ + H2O (R10043, EC 1.14.13.244). Catalysed by phenol/toluene 2-monooxygenase (NADH) P3/A3: NL30_24635; phenol/toluene 2-monooxygenase (NADH) P1/A1: NL30_24645; phenol/toluene 2-monooxygenase (NADH) P2/A2: NL30_24640; phenol/toluene 2-monooxygenase (NADH) P4/A4: NL30_24630; phenol/toluene 2-monooxygenase (NADH) P5/A5: NL30_24625; phenol/toluene 2-monooxygenase (NADH) P0/A0: NL30_24650.

[Further reactions]
  2-Chloromaleylacetate => 2-Maleylacetate. 2-Chloromaleylacetate + NADH <=> 2-Maleylacetate + NAD+ + Cl- (R05355, EC 1.3.1.32). Catalysed by maleylacetate reductase: NL30_23585.
  Benzene-1,2,4-triol => 2-Maleylacetate. Benzene-1,2,4-triol + Oxygen <=> 2-Maleylacetate (R03891, EC 1.13.11.37). Catalysed by hydroxyquinol 1,2-dioxygenase: NL30_08950.
  2,5-Dichloro-carboxymethylenebut-2-en-4-olide => 2,5-Dichloro-4-oxohex-2-enedioate. 2,5-Dichloro-carboxymethylenebut-2-en-4-olide + H2O <=> 2,5-Dichloro-4-oxohex-2-enedioate (R06835, EC 3.1.1.45). Catalysed by carboxymethylenebutenolidase: NL30_18490, NL30_07825, NL30_33620, NL30_35465.
  2,5-Dichloro-4-oxohex-2-enedioate => 2-Chloro-3-oxoadipate. 2,5-Dichloro-4-oxohex-2-enedioate + 2 NADH + 2 H+ <=> 2-Chloro-3-oxoadipate + Hydrochloric acid + 2 NAD+ (R06848, EC 1.3.1.32). Catalysed by maleylacetate reductase: NL30_23585.
  Chloroacetic acid => Glycolate. Chloroacetic acid + H2O <=> Glycolate + Hydrochloric acid (R05287, EC 3.8.1.2, 3.8.1.3). Catalysed by 2-haloacid dehalogenase: NL30_32440, NL30_06860, NL30_20320, NL30_12550; haloacetate dehalogenase: NL30_27915.
  cis-2-Chloro-4-carboxymethylenebut-2-en-1,4-olide => 2-Chloromaleylacetate. cis-2-Chloro-4-carboxymethylenebut-2-en-1,4-olide + H2O <=> 2-Chloromaleylacetate (R05511, EC 3.1.1.45). Catalysed by carboxymethylenebutenolidase: NL30_18490, NL30_07825, NL30_33620, NL30_35465.
  trans-4-Carboxymethylenebut-2-en-4-olide => 2-Maleylacetate. trans-4-Carboxymethylenebut-2-en-4-olide + H2O <=> 2-Maleylacetate (R06838, EC 3.1.1.45). Catalysed by carboxymethylenebutenolidase: NL30_18490, NL30_07825, NL30_33620, NL30_35465.
  4-Chlorocatechol => 3-Chloro-cis,cis-muconate. 4-Chlorocatechol + Oxygen <=> 3-Chloro-cis,cis-muconate (R04258, EC 1.13.11.1). Catalysed by catechol 1,2-dioxygenase: NL30_37470, NL30_21780.
  cis-4-Carboxymethylenebut-2-en-4-olide => 2-Maleylacetate. cis-4-Carboxymethylenebut-2-en-4-olide + H2O <=> 2-Maleylacetate (R03893, EC 3.1.1.45). Catalysed by carboxymethylenebutenolidase: NL30_18490, NL30_07825, NL30_33620, NL30_35465.
  3-Chloro-cis,cis-muconate => Protoanemonin. 3-Chloro-cis,cis-muconate <=> Protoanemonin + Hydrochloric acid + CO2 (R05390, EC 5.5.1.1). Catalysed by muconate cycloisomerase: NL30_37475, NL30_21775.
  Protoanemonin => cis-Acetylacrylate. Protoanemonin + H2O <=> cis-Acetylacrylate (R05510, EC 3.1.1.45). Catalysed by carboxymethylenebutenolidase: NL30_18490, NL30_07825, NL30_33620, NL30_35465.
  4-Chlorocatechol => 5-Chloro-2-hydroxymuconic semialdehyde. 4-Chlorocatechol + Oxygen <=> 5-Chloro-2-hydroxymuconic semialdehyde (R05406, EC 1.13.11.2). Catalysed by catechol 2,3-dioxygenase: NL30_24615.
  Tetrachlorocatechol => Tetrachloro-cis,cis-muconate. Tetrachlorocatechol + Oxygen <=> Tetrachloro-cis,cis-muconate (R09134, EC 1.13.11.1). Catalysed by catechol 1,2-dioxygenase: NL30_37470, NL30_21780.
  2,3,5-Trichlorodienelactone => 2,3,5-Trichloromaleylacetate. 2,3,5-Trichlorodienelactone + H2O <=> 2,3,5-Trichloromaleylacetate (R09136, EC 3.1.1.45). Catalysed by carboxymethylenebutenolidase: NL30_18490, NL30_07825, NL30_33620, NL30_35465.
  2,3,5-Trichloromaleylacetate => 2,4-Dichloro-3-oxoadipate. 2,3,5-Trichloromaleylacetate + 2 NADH + 2 H+ <=> 2,4-Dichloro-3-oxoadipate + 2 NAD+ + Hydrochloric acid (R09137, EC 1.3.1.32). Catalysed by maleylacetate reductase: NL30_23585.
  2,3,5-Trichloromaleylacetate => 2,4-Dichloro-3-oxoadipate. 2,3,5-Trichloromaleylacetate + 2 NADPH + 2 H+ <=> 2,4-Dichloro-3-oxoadipate + 2 NADP+ + Hydrochloric acid (R09138, EC 1.3.1.32). Catalysed by maleylacetate reductase: NL30_23585.

The pathway described above: Chlorocyclohexane and chlorobenzene degradation - Burkholderia contaminans
KEGG pathway bcon00361
Class: Metabolism > Xenobiotics biodegradation and metabolism

[Modules complete in this genome]
  Benzene degradation, benzene => catechol (M00548)
